A KEGG organism pathway
Organism: Staphylococcus warneri (Prokaryotes > Bacteria > Bacilli > Staphylococcus)
The steps and any description are KEGG's general ones. This genome's genes are matched to them by orthology.

Genes:
  A284_00330: hypothetical protein [K24915]
  A284_11475: beta-D-glucuronidase [K01195; EC 3.2.1.31]

This pathway is Lysosome - Staphylococcus warneri.
KEGG pathway swa04142
Class: Cellular Processes > Transport and catabolism

Lysosomes are membrane-delimited organelles in animal cells serving as the cell's main digestive compartment to which all sorts of macromolecules are delivered for degradation. They contain more than 40 hydrolases in an acidic environment (pH of about 5). After synthesis in the ER, lysosomal enzymes are decorated with mannose-6-phosphate residues, which are recognized by mannose-6-phosphate receptors in the trans-Golgi network. They are packaged into clathrin-coated vesicles and are transported to late endosomes. Substances for digestion are acquired by the lysosomes via a series of processes including endocytosis, phagocytosis, and autophagy.
